A KEGG organism pathway
Organism: Methylococcus mesophilus (Prokaryotes > Bacteria > other Gammaproteobacteria > Methylococcus)
Derived from the reference map by orthology, which does not show that the pathway is active here.

Genes
- secY (OOT43_16905): preprotein translocase subunit SecY [K03076]
- secE (OOT43_18235): preprotein translocase subunit SecE [K03073]
- secG (OOT43_07625): preprotein translocase subunit SecG [K03075]
- secD (OOT43_07605): protein translocase subunit SecD [K03072]
- secF (OOT43_07600): protein translocase subunit SecF [K03074]
- yajC (OOT43_07610): preprotein translocase subunit YajC [K03210]
- yidC (OOT43_13140): membrane protein insertase YidC [K03217]
- secA (OOT43_02430): preprotein translocase subunit SecA [K03070; EC 7.4.2.8]
- secB (OOT43_16175): protein-export chaperone SecB [K03071]
- ffh (OOT43_01000): signal recognition particle protein [K03106; EC 3.6.5.4]
- ffs (OOT43_03225): signal recognition particle sRNA small type [K01983]
- ftsY (OOT43_11825): signal recognition particle-docking protein FtsY [K03110]
- tatA (OOT43_01505): twin-arginine translocase TatA/TatE family subunit [K03116]
- tatB (OOT43_01510): Sec-independent protein translocase protein TatB [K03117]
- tatC (OOT43_01515): twin-arginine translocase subunit TatC [K03118]
- lepB (OOT43_01630): signal peptidase I [K03100; EC 3.4.21.89]
- lspA (OOT43_17405): signal peptidase II [K03101; EC 3.4.23.36]
- lspA (OOT43_17765): signal peptidase II [K03101; EC 3.4.23.36]

This pathway is Protein export - Methylococcus mesophilus.
KEGG pathway mmeo03060
Class: Genetic Information Processing > Folding, sorting and degradation

The protein export is the active transport of proteins from the cytoplasm to the exterior of the cell, or to the periplasmic compartment in Gram-negative bacteria. The sec dependent pathway is the general protein export system that transports newly synthesized proteins into or across the cell membrane. The translocation channel is formed from a conserved trimeric membrane protein complex, called the Sec61/SecY complex. The twin-arginine translocation (Tat) pathway is another protein transport system that transports folded proteins in bacteria, archaea, and chloroplasts. Many Tat systems comprise three functionally different membrane proteins, TatA, TatB, and TatC, but TatA and TatE seem to have overlapping functions, with TatA having by far the more important role.
